1945581.3 (emmamglass/ProbioticsAndWomensHealth): Glutathione metabolism
Organism: Chryseobacterium mucoviscidosis
9 reactions and 19 genes.
The model file names no subsystems; reactions are grouped by the subsystem or pathway that their identifiers have in BiGG, VMH, KEGG or MetaCyc, so a group may be only a fragment of its pathway.
Gene identifiers with a prefix, such as csha:EG350_13060, appear to be sequence matches in KEGG and can belong to other species.

reaction | equation | compartment | EC | gene rule | PMID
Isocitrate Dehydrogenase (Nadp+) | NADP + Isocitrate → NADPH + CO2 + 2-Oxoglutarate | cytosol | 1.1.1.42 | csha:EG350_13060 | -
(5-Glutamyl)-peptide:amino-acid 5-glutamyltransferase | R-S-Glutathione + H2O ⇌ R-S-Cysteinylglycine + L-Glutamate | cytosol | 2.3.2.2 | cih:ATE47_04855 or roo:G5S37_31785 | -
Glutathione Gamma-Glutamylaminopeptidase | H2O + GSH ⇌ L-Glutamate + Cys-Gly | cytosol | 2.3.2.2, 3.4.19.13 | cih:ATE47_04855 or roo:G5S37_31785 | -
Gamma-Glutamylcysteine Synthetase | ATP + L-Glutamate + L-Cysteine → gamma-Glutamylcysteine + ADP + Phosphate + H+ | cytosol | 6.3.2.2 | hcv:FTV88_0636 or csha:EG350_09265 | -
L-cysteinylglycine dipeptidase | Cys-Gly + H2O ⇌ Glycine + L-Cysteine | cytosol | 3.4.11.1, 3.4.11.2, 3.4.11.23 | cih:ATE47_10580 or nii:Nit79A3_1360 or tid:Thein_1728 or vmo:VMUT_0089 or fib:A6C57_03185 or nco:AAW31_09975 or ial:IALB_2321 or fbe:FF125_05305 or cih:ATE47_08255 or zga:ZOBELLIA_1238 or cih:ATE47_01885 | -
Cytosol Aminopeptidase | R-S-Cysteinylglycine + H2O ⇌ R-S-Alanine + Glycine | cytosol | 3.4.11.1, 3.4.11.2, 3.4.11.23 | cih:ATE47_10580 or nii:Nit79A3_1360 or tid:Thein_1728 or vmo:VMUT_0089 or fib:A6C57_03185 or nco:AAW31_09975 or ial:IALB_2321 or fbe:FF125_05305 or cih:ATE47_08255 or zga:ZOBELLIA_1238 or cih:ATE47_01885 | -
Glutathione:L-Amino-Acid 5-Glutamyltransferase | GSH + L-Amino acid ⇌ (5-L-Glutamyl)-L-amino acid + Cys-Gly | cytosol | 2.3.2.2 | cih:ATE47_04855 or roo:G5S37_31785 | -
GLUTATHIONE PEROXIDASE 6 | H2O2 + 2 GSH → 2 H2O + Oxidized glutathione | cytosol | 1.11.1.9 | vdn:NCTC11831_01876 or csha:EG350_09720 | -
S-adenosylmethioninamine:cadaverine 3-aminopropyltransferase | Cadaverine + S-Adenosylmethioninamine ⇌ Aminopropylcadaverine + H+ + 5-Methylthioadenosine | cytosol | 2.5.1.16 | csha:EG350_18015 | -